# Pantothenate and CoA biosynthesis - Mycoplasma miroungigenitalium
KEGG pathway mmir00770
Organism: Mycoplasma miroungigenitalium (Prokaryotes > Bacteria > Mycoplasmatota > Mycoplasma)
Genes are placed on KEGG's reference pathway by orthology. The organism may not use every step.
Class: Metabolism > Metabolism of cofactors and vitamins

Reactions
2-Dehydropantoate <=> (R)-Pantoate. (R)-Pantoate + NADP+ <=> 2-Dehydropantoate + NADPH + H+ (R02472, EC 1.1.1.169). Catalysed by 2-dehydropantoate 2-reductase: HLA87_00345.
Pantetheine 4'-phosphate <=> Dephospho-CoA. ATP + Pantetheine 4'-phosphate <=> Diphosphate + Dephospho-CoA (R03035, EC 2.7.7.3). Catalysed by pantetheine-phosphate adenylyltransferase: HLA87_00210.
Dephospho-CoA => CoA. ATP + Dephospho-CoA <=> ADP + CoA (R00130, EC 2.7.1.24). Catalysed by dephospho-CoA kinase: HLA87_02300.
3-Aminopropanal => beta-Alanine. 3-Aminopropanal + NAD+ + H2O <=> beta-Alanine + NADH + H+ (R00904, EC 1.2.1.3). Catalysed by aldehyde dehydrogenase (NAD+): HLA87_01410.
CoA + Apo-[acyl-carrier protein] => Acyl-carrier protein + Adenosine 3',5'-bisphosphate. CoA + Apo-[acyl-carrier protein] <=> Adenosine 3',5'-bisphosphate + Acyl-carrier protein (R01625, EC 2.7.8.7). Catalysed by holo-[acyl-carrier protein] synthase: HLA87_01505.
